EMBL GEMs Legionella saoudiensis LH SWC, a genome-scale metabolic model of Legionella saoudiensis LH SWC: subsystems with one or two reactions
The model file names no subsystems; reactions are grouped by the subsystem or pathway that their identifiers have in BiGG, VMH, KEGG or MetaCyc, so a group may be only a fragment of its pathway.

Benzoate degradation
- CoA + 3-Oxoadipyl-CoA → Acetyl-CoA + Succinyl-CoA in the cytosol. 3-oxoadipyl-CoA thiolase (EC 2.3.1.174), encoded by WP_058533475.1 or WP_058534977.1.

Propanoate metabolism
- ATP + CoA + Propionate (n-C3:0) → AMP + Propanoyl-CoA + Diphosphate in the cytosol. Acetyl-CoA synthase (propionate) (EC 6.2.1.17), encoded by WP_058535874.1.
- CoA + NAD+ + (S)-Methylmalonate semialdehyde → CO2 + NADH + Propanoyl-CoA in the cytosol. (S)-Methylmalonate semialdehyde:NAD+ oxidoreductase (CoA-propanoylating) (EC 1.2.1.27), encoded by WP_058534395.1.

TCA cycle
- NAD+ + Dihydrolipoamide → H+ + NADH + Lipoamide in the cytosol. Pyruvate dehydrogenase (dihydrolipoamide dehydrogenase) reversible (EC 1.8.1.4), encoded by WP_058535408.1.
- 2-Oxoglutarate + H+ + Lipoamide ⇌ CO2 + S Succinyldihydrolipoamide in the cytosol. Oxoglutarate dehydrogenase (lipoamide) (EC 1.2.4.2), encoded by WP_058533372.1.

Amino Acid Metabolism
- L-Alanine + H2O + NAD+ → H+ + NADH + Ammonium + Pyruvate in the cytosol. L-alanine dehydrogenase (EC 1.4.1.1), encoded by WP_058534614.1.
- N2-Acetyl-L-ornithine + L-Glutamate ⇌ N-Acetyl-L-glutamate + Ornithine in the cytosol. Ornithine transacetylase (EC 2.3.1.35), no gene assigned.

Glycerolipid metabolism
- D-Glyceraldehyde + H+ + NADPH → Glycerol + NADP+ in the cytosol. Alcohol dehydrogenase  glycerol  NADP (EC 1.1.1.72), encoded by WP_058535150.1.
- D-Glyceraldehyde + H2O + NAD+ → (R)-Glycerate + 2 H+ + NADH in the cytosol. D-Glyceraldehyde dehydrogenase (EC 1.2.1.3), encoded by WP_058535107.1.

Redox Metabolism
- Formaldehyde + H2O + NAD+ → Formate + 2 H+ + NADH in the cytosol. Aldehyde dehydrogenase  formaldehyde  NAD (EC 1.2.1.46), encoded by WP_058533591.1.

Purine metabolism
- Allantoin [extracellular space] + H+ [extracellular space] ⇌ Allantoin [cytosol] + H+ [cytosol]. Allantoin transport in via proton symport, no gene assigned.

beta-Alanine metabolism
- Beta-Alanine + Pyruvate ⇌ L-Alanine + Malonate semialdehyde in the cytosol. B alanine pyruvate aminotransferase (EC 2.6.1.18), no gene assigned.

ATP-driven transport
- ATP [cytosol] + H2O [cytosol] + L-Arginine [extracellular space] → ADP [cytosol] + L-Arginine [cytosol] + H+ [cytosol] + Phosphate [cytosol]. L-arginine transport via ABC system (EC 3.6.3.21), encoded by WP_058533659.1 and WP_058534940.1 and WP_058534941.1.

Alternate Carbon and Nitrogen source, Amines and Polyamines Metabolism
- Betaine aldehyde + H2O + NADP+ → Glycine betaine + 2 H+ + NADPH in the cytosol. Betaine-aldehyde dehydrogenase (EC 1.2.1.8), no gene assigned.

Other Amino Acid Metabolism
- Choline + NAD+ → Betaine aldehyde + H+ + NADH in the cytosol. Choline dehydrogenase (EC 1.1.1.1), encoded by WP_058535435.1.
- L-Alanine + Reduced glutathione → Cys-Gly + 5 L Glutamyl L alanine in the cytosol. G glutamyltransferase (EC 2.3.2.2), encoded by WP_078061458.1.

Nucleotides
- CMP + CTP ⇌ 2 CDP in the cytosol. Adenylate kinase, encoded by WP_058535284.1.
- CTP + DCMP ⇌ CDP + DCDP in the cytosol. Adenylate kinase, encoded by WP_058535284.1.

cyanophycin metabolism
- 2 H2O + Cyanophycin (multi-Larginyl-poli [L--aspartic acid]) polimer (n+2) → L-Arginine + L-Aspartate + Cyanophycin (multi-Larginyl-poli [L--aspartic acid]) polimer (n) in the cytosol. Cyanophycinase, encoded by WP_058534186.1.
- L-Arginine + L-Aspartate + 2 ATP + Cyanophycin (multi-Larginyl-poli [L--aspartic acid]) polimer (n) → 2 ADP + 2 H+ + 2 Phosphate + Cyanophycin (multi-Larginyl-poli [L--aspartic acid]) polimer (n+2) in the cytosol. Cyanophycin sinthetase, encoded by WP_058534187.1.

Pyrimidine metabolism
- CTP + H+ + H2O → Ammonium + UTP in the cytosol. DCTP deaminase (EC 3.5.4.13), encoded by WP_058534153.1.

Folate biosynthesis
- Dihydroneopterin → Glycolaldehyde + 2 Amino 4 hydroxy 6 hydroxymethyl 7 8 dihydropteridine in the cytosol. Dihydroneopterin aldolase, no gene assigned.
- 4-Aminobenzoate + 2 Amino 4 hydroxy 6 hydroxymethyl 7 8 dihydropteridine → Dihydropteroate + H2O in the cytosol. Dihydropteroate synthase, encoded by WP_058534448.1.

Riboflavin metabolism
- GTP + 3 H2O → Formate + 2 H+ + Diphosphate + 2 5 Diamino 6 hydroxy 4 5 phosphoribosylamino pyrimidine in the cytosol. GTP cyclohydrolase II, encoded by WP_058533492.1 or WP_058535849.1.
- H+ + H2O + 2 5 Diamino 6 hydroxy 4 5 phosphoribosylamino pyrimidine → 5-Amino-6-(5'-phosphoribosylamino)uracil + Ammonium in the cytosol. Diaminohydroxyphosphoribosylaminopyrimidine deaminase, encoded by WP_058534766.1.

Tetrahydrobiopterin
- H+ + NADH + 6,7-Dihydrobiopterin → NAD+ + Tetrahydrobiopterin in the cytosol. 6,7-dihydropteridine reductase (EC 1.5.1.34), no gene assigned.

Polyprenyl Metabolism
- Farnesyl diphosphate + 7 Isopentenyl diphosphate → 7 Diphosphate + All trans Decaprenyl diphosphate in the cytosol. Decaprenyl synthase (EC 2.5.1.91), encoded by WP_058533207.1.
- Isopentenyl diphosphate + All trans Decaprenyl diphosphate → Diphosphate + Undecaprenyl diphosphate in the cytosol. Undecaprenyl-diphosphate synthase, encoded by WP_058533207.1.

Pyrimidine catabolism
- 5,6-dihydrouracil + NADP+ ⇌ H+ + NADPH + Uracil in the cytosol. Dihydrouracil dehydrogenase (NADP) (EC 1.3.1.2), encoded by WP_058534090.1.

Methane metabolism
- Formate + NAD+ → CO2 + NADH in the cytosol. Formate dehydrogenase (EC 1.2.1.2), encoded by WP_058533323.1.

Energy Metabolism
- 2 Fe3+ [extracellular space] + Ubiquinol [cytosol] → 2 Fe2+ [extracellular space] + 2 H+ [extracellular space] + Ubiquinone [cytosol]. Quinon:iron(III) oxidoreductase, no gene assigned.

Carbohydrates and related molecules
- H2O + Formamide → Formate + Ammonium in the cytosol. FORAMD (EC 3.5.1.49), no gene assigned.
- 2-Methylcitrate ⇌ Methylisocitrate in the cytosol. Methyl cis aconitase, encoded by WP_058535253.1.

Central Metabolism
- FAD + Glycerol 3-phosphate → Dihydroxyacetone phosphate + FADH2 in the cytosol. Glycerol-3-phosphate dehydrogenase (FAD) (EC 1.1.99.5), encoded by WP_058535282.1.

Glyoxylate and dicarboxylate metabolism
- Glyoxylate + H2O + O2 → H+ + Hydrogen peroxide + Oxalate in the cytosol. Glyoxylate dehydrogenase (EC 1.2.3.5), encoded by WP_058534399.1.

Calvin cycle/Pentose phosphate pathway
- (R)-S-Lactoylglutathione ⇌ Reduced glutathione + Methylglyoxal in the cytosol. Glyoxalase I; Ni-dependent (EC 4.4.1.5), encoded by WP_058534238.1.

Glutathione metabolism
- 2 Reduced glutathione + Hydrogen peroxide → Oxidized glutathione + 2 H2O in the cytosol. Glutathione peridoxase (EC 1.11.1.9), encoded by WP_078061460.1.
- ATP + 2 H2O + 5-Oxoproline → ADP + L-Glutamate + H+ + Phosphate in the cytosol. 5-Oxoproline amidohydrolase (ATP-hydrolysing) (ir) (EC 3.5.2.9), no gene assigned.

Butanoate metabolism
- CO2 + H2O ⇌ H+ + Bicarbonate in the cytosol. HCO3 equilibration reaction (EC 4.2.1.1), encoded by WP_058533451.1 or WP_058534559.1 or WP_058535664.1 (can also be spontaneous).

Terpenoid backbone biosynthesis
- Hydroxymethylglutaryl CoA → Acetoacetate + Acetyl-CoA in the cytosol. Hydroxymethylglutaryl-CoA lyase (EC 4.1.3.4), encoded by WP_058534794.1.

Citrate cycle (TCA cycle)
- Isocitrate + NAD+ ⇌ 2-Oxoglutarate + CO2 + NADH in the cytosol. Isocitrate dehydrogenase (NAD) (EC 1.1.1.41), encoded by WP_058533340.1.

1 2 Propanediol Catabolism
- CoA + NAD+ + Propanal ⇌ H+ + NADH + Propanoyl-CoA in the cytosol. Methylmalonate-semialdehyde dehydrogenase (propanol) (EC 1.2.1.87), encoded by WP_058534395.1.

Inositol Metabolism
- CoA + Malonate semialdehyde + NAD+ → Acetyl-CoA + CO2 + NADH in the cytosol. Methylmalonate-semialdehyde dehydrogenase (malonic semialdehyde) (EC 1.2.1.27), encoded by WP_058534395.1.

Nicotinate and nicotinamide metabolism
- H+ + Nicotinate + 5-Phospho-alpha-D-ribose 1-diphosphate → Nicotinate D-ribonucleotide + Diphosphate in the cytosol. NAPRTase (EC 2.4.2.11), encoded by WP_058533629.1.

Other
- H+ + Ammonia ⇌ Ammonium in the cytosol. Ammomnium proton dissociation, spontaneous (no gene).

Biomass and maintenance functions
- ATP + H2O → ADP + H+ + Phosphate in the cytosol. Nucleoside-triphosphatase (ATP) (EC 3.6.4.9), encoded by WP_058533275.1 or WP_058533672.1 or WP_058534447.1 or WP_058535766.1.
- ATP + H2O → ADP + H+ + Phosphate in the cytosol. ATP maintenance requirement (EC 3.6.1.15, 3.6.1.3, 3.6.1.5), spontaneous (no gene).

Nitrite metabolism
- Nitrate + Reduced thioredoxin → H2O + Nitrite + Oxidized thioredoxin in the cytosol. NTRARz, encoded by WP_058534165.1.

Gluconeogenesis
- H+ + Pyruvate + Lipoamide → CO2 + S-Acetyldihydrolipoamide in the cytosol. Pyruvate dehydrogenase (lipoamide) (EC 1.2.4.1), encoded by WP_058535048.1.
- CoA + S-Acetyldihydrolipoamide ⇌ Acetyl-CoA + Dihydrolipoamide in the cytosol. Pyruvate dehydrogenase (dihydrolipoamide) reversible (EC 2.3.1.12), encoded by WP_058535049.1.

Homogentisate Pathway
- O2 + L-Phenylalanine + Tetrahydrobiopterin → H2O + L-Tyrosine + 6,7-Dihydrobiopterin in the cytosol. L-Phenylalanine,tetrahydrobiopterin:oxygen oxidoreductase (4-hydroxylating) Phenylalanine, tyrosine and tryptophan biosynthesis EC:1.14.16.1, encoded by WP_058533228.1.

Respiration
- ATP + Diphosphate → ADP + Inorganic triphosphate in the cytosol. Polyphosphate kinase, encoded by WP_058534000.1.

Pentose and glucuronate interconversions
- H+ [extracellular space] + Ribitol [extracellular space] → H+ [cytosol] + Ribitol [cytosol]. Ribitol transport in via proton symporter, no gene assigned.
- NAD+ + Ribitol ⇌ H+ + NADH + D-Ribulose in the cytosol. Ribitol dehydrogenase (EC 1.1.1.56), encoded by WP_078061487.1.

Sulfur metabolism
- 2 Reduced glutathione + Thiosulfate ⇌ Oxidized glutathione + Hydrogen sulfide + Sulfite in the cytosol. Thiosulfate Reductase (EC 2.8.1.3), no gene assigned.
- 8 H+ + Sulfite + 3 Ferredoxin (reduced form 4:2) → 3 H2O + Hydrogen sulfide + 3 Ferredoxin (oxidized form 4:2) in the cytosol. Sulfite reductase (ferredoxin dependent), no gene assigned.

Cofactor and Prosthetic Group Metabolism
- Hydrogen peroxide + Reduced thioredoxin → 2 H2O + Oxidized thioredoxin in the cytosol. Hydrogen peroxide reductase (thioredoxin) (EC 1.11.1.16), encoded by (WP_058534060.1 and WP_058534143.1) or (WP_058534060.1 and WP_058535283.1).

Thiamine metabolism
- H2O + Thiamin → 4-Amino-5-hydroxymethyl-2-methylpyrimidine + 4-Methyl-5-(2-hydroxyethyl)-thiazole + H+ in the cytosol. Thiaminase (EC 3.5.99.2), encoded by WP_058535074.1.